Pathway: Mycolic acid biosynthesis - Salicibibacter halophilus
KEGG pathway sale00074
Organism: Salicibibacter halophilus (Prokaryotes > Bacteria > Bacilli > Salicibibacter)
Genes are placed on KEGG's reference pathway by orthology. The organism may not use every step.
Class: Metabolism > Lipid metabolism

## Reactions
  Malonyl-CoA + Acyl-carrier protein => Malonyl-[acyl-carrier protein]. Malonyl-CoA + Acyl-carrier protein <=> CoA + Malonyl-[acyl-carrier protein] (R01626, EC 2.3.1.39). Catalysed by [acyl-carrier-protein] S-malonyltransferase: fabD (EPH95_04630).
  Apo-[acyl-carrier protein] => Acyl-carrier protein. CoA + Apo-[acyl-carrier protein] <=> Adenosine 3',5'-bisphosphate + Acyl-carrier protein (R01625, EC 2.7.8.7). Catalysed by holo-[acyl-carrier protein] synthase: acpS (EPH95_15740).

## Other genes on the map
  acpP (EPH95_04620): acyl carrier protein [K02078]
